Peroxisomal fatty acid beta-oxidation in Lachnellula willkommii

Class: Lipid metabolism. Proteins placed by automatic annotation (unreviewed entries).

Member: acyl-CoA oxidase (EC 1.3.3.6). Genes: ACX1_0 (LAWI1_G006826, A0A559MAH5), ACX1_1 (LAWI1_G002199, A0A559ME93)
  a 2,3-saturated acyl-CoA + O2 = a (2E)-enoyl-CoA + H2O2 [RHEA:38959]
